EMBL GEMs Chlorobaculum parvum NCIB 8327: Methylglyoxal Metabolism
Organism: Chlorobaculum parvum NCIB 8327
5 reactions and 4 genes.
The model file names no subsystems; reactions are grouped by the subsystem or pathway that their identifiers have in BiGG, VMH, KEGG or MetaCyc, so a group may be only a fragment of its pathway.

- H2O + (R)-S-Lactoylglutathione → Reduced glutathione + H+ + D-Lactate in the cytosol. Hydroxyacylglutathione hydrolase (EC 3.1.2.6), encoded by WP_012503145.1.
- Dihydroxyacetone phosphate → Methylglyoxal + Phosphate in the cytosol. Methylglyoxal synthase (EC 4.2.3.3), encoded by WP_012501647.1 (can also be spontaneous).
- H+ + Methylglyoxal + NADPH → Acetol + NADP+ in the cytosol. Aldose reductase (methylglyoxal) (EC 1.1.1.-), no gene assigned.
- H+ + Methylglyoxal + NADH → D-Lactaldehyde + NAD+ in the cytosol. D-Lactaldehyde:NAD+ 1-oxidoreductase (EC 1.1.1.79), encoded by WP_012502304.1.
- H+ + D-Lactaldehyde + NADH ⇌ (R)-Propane-1,2-diol + NAD+ in the cytosol. Lacaldehyde reductase (R-propane-1,2-diol forming) (EC 1.1.1.77), encoded by WP_012502338.1.

Genes: WP_012503145.1, WP_012502304.1, WP_012502338.1, WP_012501647.1